A KEGG organism pathway
Organism: Paenibacillus litoralis MBLB4367 (Prokaryotes > Bacteria > Bacilli > Caryophanales)
Genes are placed on KEGG's reference pathway by orthology. The organism may not use every step.
Only part of this genome's gene assignments is listed here.

Interactions and regulation (reference wiring, genes placed by orthology)
  Orthophosphoric monoester is linked to phnC (relation type not given).

Genes
  phnC (ACKGJP_05535): phosphonate transport system ATP-binding protein [K02041; EC 7.3.2.2]

Name of this pathway: ABC transporters - Paenibacillus litoralis MBLB4367
KEGG pathway plir02010
Class: Environmental Information Processing > Membrane transport
